Lipid metabolism > lipid trafficking > endoplasmic reticulum-plastid lipid transfer > phospholipid transverse translocation
Aquilegia oxysepala, MapMan bin assignment (PLAZA 5.0)

Identifier: 5.8.2.1
Parent bin: Lipid metabolism > lipid trafficking > endoplasmic reticulum-plastid lipid transfer
Child terms with annotated genes: Lipid metabolism > lipid trafficking > endoplasmic reticulum-plastid lipid transfer > phospholipid transverse translocation > ALA-ALIS flippase complex (15); Lipid metabolism > lipid trafficking > endoplasmic reticulum-plastid lipid transfer > phospholipid transverse translocation > phospholipid scramblase (1)

Lipid metabolism > lipid trafficking > endoplasmic reticulum-plastid lipid transfer > phospholipid transverse translocation > ALA-ALIS flippase complex (15):
Aqoxy2G00009, Aqoxy4G03273, Aqoxy6G00042, Aqoxy1G01674, Aqoxy4G02325, Aqoxy3G04149, Aqoxy3G00410, Aqoxy7G01174, Aqoxy6G00337, Aqoxy3G00843_Aqoxy3G00842, Aqoxy4G00692, Aqoxy3G02944, Aqoxy3G01036, Aqoxy3G03842, Aqoxy7G04030

Lipid metabolism > lipid trafficking > endoplasmic reticulum-plastid lipid transfer > phospholipid transverse translocation > phospholipid scramblase (1):
Aqoxy3G02040
